methylhalides biosynthesis (plants) in Ectocarpus subulatus
Subsystem of phaeogem Ectocarpus subulatus, a genome-scale metabolic model of Ectocarpus subulatus. It holds 3 reactions and 22 genes.

reaction | equation | compartment | EC | gene rule | PMID
AtHOL1 | S-adenosyl-L-methionine + iodide -> S-adenosyl-L-homocysteine + methyl iodide | cytosol | - | (predicted_Ecto_sp6_S_contig92_18414_1_vs_scaffold75) or (predicted_E_siliculosus_1a_M_contig123_2206_1_vs_scaffold75) or (predicted_H_canaliculatus_M_contigs28086_1_1_vs_scaffold75) or (predicted_P_lacustris_contig1624_4029_1_vs_scaffold75) or (predicted_P_littoralis_Contig595_12_2_vs_scaffold75) or (predicted_S_firma_M_contig7749_18412_1_vs_scaffold75) or (predicted_M_clavaeformis_F_contig644_17049_1_vs_scaffold75) or (predicted_SJ09773_vs_scaffold75) or (predicted_Ecto_sp8_S_contig35957_16734_1_vs_scaffold75) or (predicted_Ec_18_001620_1_vs_scaffold75) or (predicted_Ecto_sp9_F_contig4411_11089_1_vs_scaffold75) or (predicted_Ecto_sp5_F_contig922_16562_1_vs_scaffold75) or (predicted_Ecto_sp13_S_contig18546_5794_1_vs_scaffold75) or (predicted_Ecto_sp1_M_contig1196_1300_1_vs_scaffold75) or (predicted_Ecto_sp13_S_contig25999_8987_1_vs_scaffold75) or (predicted_S_promiscuus_M_contig30_9655_1_vs_scaffold75) or (predicted_E_fasciculatus_M_contig30_10154_1_vs_scaffold75) or (predicted_C_linearis_contig34_8747_1_vs_scaffold75) or (predicted_L_elsbetiae_contig13_2372_1_vs_scaffold75) or (predicted_E_crouaniorum_2c_M_contig47_13335_1_vs_scaffold75) or (predicted_F_mitchelliae_contig170_3902_1_vs_scaffold75) or (predicted_P_fluviatile_contig18_3368_1_vs_scaffold75) | -
RXN-11267 | S-adenosyl-L-methionine + chloride -> S-adenosyl-L-homocysteine + methyl chloride | cytosol | - | (predicted_Ecto_sp6_S_contig92_18414_1_vs_scaffold75) or (predicted_E_siliculosus_1a_M_contig123_2206_1_vs_scaffold75) or (predicted_H_canaliculatus_M_contigs28086_1_1_vs_scaffold75) or (predicted_P_lacustris_contig1624_4029_1_vs_scaffold75) or (predicted_P_littoralis_Contig595_12_2_vs_scaffold75) or (predicted_S_firma_M_contig7749_18412_1_vs_scaffold75) or (predicted_M_clavaeformis_F_contig644_17049_1_vs_scaffold75) or (predicted_SJ09773_vs_scaffold75) or (predicted_Ecto_sp8_S_contig35957_16734_1_vs_scaffold75) or (predicted_Ec_18_001620_1_vs_scaffold75) or (predicted_Ecto_sp9_F_contig4411_11089_1_vs_scaffold75) or (predicted_Ecto_sp5_F_contig922_16562_1_vs_scaffold75) or (predicted_Ecto_sp13_S_contig18546_5794_1_vs_scaffold75) or (predicted_Ecto_sp1_M_contig1196_1300_1_vs_scaffold75) or (predicted_Ecto_sp13_S_contig25999_8987_1_vs_scaffold75) or (predicted_S_promiscuus_M_contig30_9655_1_vs_scaffold75) or (predicted_E_fasciculatus_M_contig30_10154_1_vs_scaffold75) or (predicted_C_linearis_contig34_8747_1_vs_scaffold75) or (predicted_L_elsbetiae_contig13_2372_1_vs_scaffold75) or (predicted_E_crouaniorum_2c_M_contig47_13335_1_vs_scaffold75) or (predicted_F_mitchelliae_contig170_3902_1_vs_scaffold75) or (predicted_P_fluviatile_contig18_3368_1_vs_scaffold75) | -
RXN-11268 | S-adenosyl-L-methionine + bromide -> S-adenosyl-L-homocysteine + methyl bromide | cytosol | - | (predicted_Ecto_sp6_S_contig92_18414_1_vs_scaffold75) or (predicted_E_siliculosus_1a_M_contig123_2206_1_vs_scaffold75) or (predicted_H_canaliculatus_M_contigs28086_1_1_vs_scaffold75) or (predicted_P_lacustris_contig1624_4029_1_vs_scaffold75) or (predicted_P_littoralis_Contig595_12_2_vs_scaffold75) or (predicted_S_firma_M_contig7749_18412_1_vs_scaffold75) or (predicted_M_clavaeformis_F_contig644_17049_1_vs_scaffold75) or (predicted_SJ09773_vs_scaffold75) or (predicted_Ecto_sp8_S_contig35957_16734_1_vs_scaffold75) or (predicted_Ec_18_001620_1_vs_scaffold75) or (predicted_Ecto_sp9_F_contig4411_11089_1_vs_scaffold75) or (predicted_Ecto_sp5_F_contig922_16562_1_vs_scaffold75) or (predicted_Ecto_sp13_S_contig18546_5794_1_vs_scaffold75) or (predicted_Ecto_sp1_M_contig1196_1300_1_vs_scaffold75) or (predicted_Ecto_sp13_S_contig25999_8987_1_vs_scaffold75) or (predicted_S_promiscuus_M_contig30_9655_1_vs_scaffold75) or (predicted_E_fasciculatus_M_contig30_10154_1_vs_scaffold75) or (predicted_C_linearis_contig34_8747_1_vs_scaffold75) or (predicted_L_elsbetiae_contig13_2372_1_vs_scaffold75) or (predicted_E_crouaniorum_2c_M_contig47_13335_1_vs_scaffold75) or (predicted_F_mitchelliae_contig170_3902_1_vs_scaffold75) or (predicted_P_fluviatile_contig18_3368_1_vs_scaffold75) | -